A KEGG organism pathway
Organism: Neisseria bacilliformis (Prokaryotes > Bacteria > Betaproteobacteria > Neisseria)
Genes are placed on KEGG's reference pathway by orthology. The organism may not use every step.

Reactions:
* UDP-N-acetyl-alpha-D-glucosamine => UDP-N-acetyl-3-(1-carboxyvinyl)-D-glucosamine. Phosphoenolpyruvate + UDP-N-acetyl-alpha-D-glucosamine <=> UDP-N-acetyl-3-(1-carboxyvinyl)-D-glucosamine + Orthophosphate (R00660, EC 2.5.1.7). Catalysed by UDP-N-acetylglucosamine 1-carboxyvinyltransferase: murA (H3L91_08880).
* UDP-N-acetyl-3-(1-carboxyvinyl)-D-glucosamine => UDP-N-acetylmuramate. UDP-N-acetylmuramate + NAD+ <=> UDP-N-acetyl-3-(1-carboxyvinyl)-D-glucosamine + NADH + H+ (R03191, EC 1.3.1.98). Catalysed by UDP-N-acetylmuramate dehydrogenase: murB (H3L91_09765).
* UDP-N-acetylmuramate => UDP-N-acetylmuramoyl-L-alanine. ATP + UDP-N-acetylmuramate + L-Alanine <=> ADP + Orthophosphate + UDP-N-acetylmuramoyl-L-alanine (R03193, EC 6.3.2.8). Catalysed by UDP-N-acetylmuramate--alanine ligase: H3L91_02600.
* UDP-N-acetylmuramoyl-L-alanine => UDP-N-acetylmuramoyl-L-alanyl-D-glutamate. ATP + UDP-N-acetylmuramoyl-L-alanine + D-Glutamate <=> ADP + Orthophosphate + UDP-N-acetylmuramoyl-L-alanyl-D-glutamate (R02783, EC 6.3.2.9). Catalysed by UDP-N-acetylmuramoylalanine--D-glutamate ligase: H3L91_02580.
* UDP-N-acetylmuramoyl-L-alanyl-gamma-D-glutamyl-L-lysine + D-Alanyl-D-alanine => UDPMurNAc(oyl-L-Ala-D-gamma-Glu-L-Lys-D-Ala-D-Ala). ATP + UDP-N-acetylmuramoyl-L-alanyl-gamma-D-glutamyl-L-lysine + D-Alanyl-D-alanine <=> ADP + Orthophosphate + UDPMurNAc(oyl-L-Ala-D-gamma-Glu-L-Lys-D-Ala-D-Ala) (R04573, EC 6.3.2.10). Catalysed by UDP-N-acetylmuramoyl-tripeptide--D-alanyl-D-alanine ligase: H3L91_02555.
* UDPMurNAc(oyl-L-Ala-D-gamma-Glu-L-Lys-D-Ala-D-Ala) + di-trans,poly-cis-Undecaprenyl phosphate => MurAc(oyl-L-Ala-D-gamma-Glu-L-Lys-D-Ala-D-Ala)-diphospho-undecaprenol. UDPMurNAc(oyl-L-Ala-D-gamma-Glu-L-Lys-D-Ala-D-Ala) + di-trans,poly-cis-Undecaprenyl phosphate <=> UMP + MurAc(oyl-L-Ala-D-gamma-Glu-L-Lys-D-Ala-D-Ala)-diphospho-undecaprenol (R05629, EC 2.7.8.13). Catalysed by phospho-N-acetylmuramoyl-pentapeptide-transferase: H3L91_02565.
* MurAc(oyl-L-Ala-D-gamma-Glu-L-Lys-D-Ala-D-Ala)-diphospho-undecaprenol => Undecaprenyl-diphospho-N-acetylmuramoyl-(N-acetylglucosamine)-L-alanyl-gamma-D-glutamyl-L-lysyl-D-alanyl-D-alanine. MurAc(oyl-L-Ala-D-gamma-Glu-L-Lys-D-Ala-D-Ala)-diphospho-undecaprenol + UDP-N-acetyl-alpha-D-glucosamine <=> Undecaprenyl-diphospho-N-acetylmuramoyl-(N-acetylglucosamine)-L-alanyl-gamma-D-glutamyl-L-lysyl-D-alanyl-D-alanine + UDP (R05662, EC 2.4.1.227). Catalysed by UDP-N-acetylglucosamine--N-acetylmuramyl-(pentapeptide) pyrophosphoryl-undecaprenol N-acetylglucosamine transferase: murG (H3L91_02595).
* UDP-N-acetylmuramoyl-L-alanyl-D-glutamate => UDP-N-acetylmuramoyl-L-alanyl-gamma-D-glutamyl-meso-2,6-diaminopimelate. ATP + UDP-N-acetylmuramoyl-L-alanyl-D-glutamate + meso-2,6-Diaminoheptanedioate <=> ADP + Orthophosphate + UDP-N-acetylmuramoyl-L-alanyl-gamma-D-glutamyl-meso-2,6-diaminopimelate (R02788, EC 6.3.2.13). Catalysed by UDP-N-acetylmuramoyl-L-alanyl-D-glutamate--2,6-diaminopimelate ligase: H3L91_02540.
* UDP-N-acetylmuramoyl-L-alanyl-gamma-D-glutamyl-meso-2,6-diaminopimelate + D-Alanyl-D-alanine => UDP-N-acetylmuramoyl-L-alanyl-D-glutamyl-6-carboxy-L-lysyl-D-alanyl-D-alanine. ATP + UDP-N-acetylmuramoyl-L-alanyl-gamma-D-glutamyl-meso-2,6-diaminopimelate + D-Alanyl-D-alanine <=> ADP + Orthophosphate + UDP-N-acetylmuramoyl-L-alanyl-D-glutamyl-6-carboxy-L-lysyl-D-alanyl-D-alanine (R04617, EC 6.3.2.10). Catalysed by UDP-N-acetylmuramoyl-tripeptide--D-alanyl-D-alanine ligase: H3L91_02555.
* UDP-N-acetylmuramoyl-L-alanyl-D-glutamyl-6-carboxy-L-lysyl-D-alanyl-D-alanine + di-trans,poly-cis-Undecaprenyl phosphate => Undecaprenyl-diphospho-N-acetylmuramoyl-L-alanyl-D-glutamyl-meso-2,6-diaminopimeloyl-D-alanyl-D-alanine. UDP-N-acetylmuramoyl-L-alanyl-D-glutamyl-6-carboxy-L-lysyl-D-alanyl-D-alanine + di-trans,poly-cis-Undecaprenyl phosphate <=> UMP + Undecaprenyl-diphospho-N-acetylmuramoyl-L-alanyl-D-glutamyl-meso-2,6-diaminopimeloyl-D-alanyl-D-alanine (R05630, EC 2.7.8.13). Catalysed by phospho-N-acetylmuramoyl-pentapeptide-transferase: H3L91_02565.
* Undecaprenyl-diphospho-N-acetylmuramoyl-L-alanyl-D-glutamyl-meso-2,6-diaminopimeloyl-D-alanyl-D-alanine => Undecaprenyl-diphospho-N-acetylmuramoyl-(N-acetylglucosamine)-L-alanyl-D-glutamyl-meso-2,6-diaminopimeloyl-D-alanyl-D-alanine. Undecaprenyl-diphospho-N-acetylmuramoyl-L-alanyl-D-glutamyl-meso-2,6-diaminopimeloyl-D-alanyl-D-alanine + UDP-N-acetyl-alpha-D-glucosamine <=> Undecaprenyl-diphospho-N-acetylmuramoyl-(N-acetylglucosamine)-L-alanyl-D-glutamyl-meso-2,6-diaminopimeloyl-D-alanyl-D-alanine + UDP (R05032, EC 2.4.1.227). Catalysed by UDP-N-acetylglucosamine--N-acetylmuramyl-(pentapeptide) pyrophosphoryl-undecaprenol N-acetylglucosamine transferase: murG.
* UDP-N-acetyl-3-(1-carboxyvinyl)-D-glucosamine => UDP-N-acetylmuramate. UDP-N-acetylmuramate + NADP+ <=> UDP-N-acetyl-3-(1-carboxyvinyl)-D-glucosamine + NADPH + H+ (R03192, EC 1.3.1.98). Catalysed by UDP-N-acetylmuramate dehydrogenase: murB.
* D-Alanine <=> D-Alanyl-D-alanine. ATP + 2 D-Alanine <=> ADP + Orthophosphate + D-Alanyl-D-alanine (R01150, EC 6.3.2.4). Catalysed by D-alanine-D-alanine ligase: H3L91_02605.
* trans,trans-Farnesyl diphosphate => di-trans,poly-cis-Undecaprenyl diphosphate. trans,trans-Farnesyl diphosphate + 8 Isopentenyl diphosphate <=> di-trans,poly-cis-Undecaprenyl diphosphate + 8 Diphosphate (R06447, EC 2.5.1.31). Catalysed by undecaprenyl diphosphate synthase: uppS (H3L91_03835).
* di-trans,poly-cis-Undecaprenyl diphosphate => di-trans,poly-cis-Undecaprenyl phosphate. di-trans,poly-cis-Undecaprenyl diphosphate + H2O <=> di-trans,poly-cis-Undecaprenyl phosphate + Orthophosphate (R05627, EC 3.6.1.27). Catalysed by undecaprenyl-diphosphatase: H3L91_06995.

Other genes on the map:
* mtgA (H3L91_09735): monofunctional biosynthetic peptidoglycan transglycosylase [K03814; EC 2.4.99.28]
* H3L91_10155: penicillin-binding protein 1A [K05366; EC 2.4.99.28, 3.4.16.4]
* ftsW (H3L91_02590): putative lipid II flippase FtsW [K03588; EC 2.4.99.28]
* rodA (H3L91_06570): rod shape-determining protein RodA [K05837; EC 2.4.99.28]
* mrdA (H3L91_06575): penicillin-binding protein 2 [K05515; EC 3.4.16.4]
* H3L91_02535: penicillin-binding protein 2 [K03587; EC 3.4.16.4]
* H3L91_10605: D-alanyl-D-alanine carboxypeptidase [K07258; EC 3.4.16.4]
* dacB (H3L91_01600): D-alanyl-D-alanine carboxypeptidase/D-alanyl-D-alanine-endopeptidase [K07259; EC 3.4.16.4, 3.4.21.-]

This pathway is Peptidoglycan biosynthesis - Neisseria bacilliformis.
KEGG pathway nbc00550
Class: Metabolism > Glycan biosynthesis and metabolism
